Flp/Tad pili in Kiritimatiella glycovorans L21-Fru-AB

Genome GCF_001017655.1 (Other_Bacteria); 1 of 12 orthologous groups present.

- TadD, Flp/Tad pilus assembly pilotin TadD, contains TPR repeats (COG5010): L21SP4_RS04130 (WP_052881475.1, 136 aa)
Not found in this genome: CpaA (COG4960), CpaB (COG3745), CpaC (COG4964), CpaE (COG4963), CpaF (COG4962), Flp (COG3847), RcpB (COG6008), TadB (COG4965), TadC (COG2064), TadE (COG4961), TadF (COG6007)
